Acetyl-CoA biosynthesis in Brenneria roseae subsp. americana

Class: Metabolic intermediate biosynthesis. Proteins placed by automatic annotation (unreviewed entries).

Sub-pathway: acetyl-CoA from acetate
Step 1 of 2: acetate kinase (EC 2.7.2.1). Genes: ackA (B4923_17420, A0A2U1TLA7)
  acetate + ATP = acetyl phosphate + ADP [RHEA:11352]
Step 2 of 2: phosphate acetyltransferase (EC 2.3.1.8). Genes: B4923_17415 (A0A2U1TLC0)
  acetyl-CoA + phosphate = acetyl phosphate + CoA [RHEA:19521]
